Organism: Pseudomonas panipatensis. Proteins placed by automatic annotation (unreviewed entries).

Other members. Genes: SAMN05216272_11750 (A0A1G8MUY6)

Pathway: UDP-alpha-D-xylose biosynthesis (nucleotide-sugar biosynthesis) in Pseudomonas panipatensis.
